PpGpp biosynthesis in Dolosicoccus paucivorans

Class: Purine metabolism. Proteins placed by automatic annotation (unreviewed entries).

Sub-pathway: ppGpp from GTP
Step 1 of 2: GTP diphosphokinase (EC 2.7.6.5). Genes: CJ205_03230 (A0A2N6SNF4)
  GTP + ATP = guanosine 3'-diphosphate 5'-triphosphate + AMP [RHEA:22088]
